EMBL GEMs Pseudonocardia acaciae DSM 45401: Glutamate metabolism
Organism: Pseudonocardia acaciae DSM 45401
7 reactions and 14 genes.
The model file names no subsystems; reactions are grouped by the subsystem or pathway that their identifiers have in BiGG, VMH, KEGG or MetaCyc, so a group may be only a fragment of its pathway.

1. Glutaminase (GLUNpp), EC 6.3.5.5
   L-Glutamine + H2O -> L-Glutamate + Ammonium  (periplasm)
   Genes: WP_028921305.1 or WP_051580793.1

2. Glutamine synthetase (GLNS), EC 6.3.1.2
   ATP + L-Glutamate + Ammonium -> ADP + L-Glutamine + H+ + Phosphate  (cytosol)
   Genes: WP_028925250.1 or WP_037062546.1 or (WP_028922724.1 and WP_028922743.1 and WP_028923692.1 and WP_084211204.1)

3. Glutaminase (GLUN), EC 6.3.5.5
   L-Glutamine + H2O -> L-Glutamate + Ammonium  (cytosol)
   Genes: WP_028928048.1 or WP_051580793.1

4. Glutamate Decarboxylase (GLUDC), EC 4.1.1.15
   L-Glutamate + H+ -> 4-Aminobutanoate + CO2  (cytosol)
   Genes: WP_028926113.1

5. Glutamate dehydrogenase  NAD (GLUDxi), EC 1.4.1.4
   L-Glutamate + H2O + NAD+ -> 2-Oxoglutarate + H+ + NADH + Ammonium  (cytosol)
   Genes: WP_028922966.1 or WP_084211539.1

6. Glutamate dehydrogenase (NADP) (GLUDy), EC 1.4.1.4
   L-Glutamate + H2O + NADP+ <-> 2-Oxoglutarate + H+ + NADPH + Ammonium  (cytosol)
   Genes: WP_028922966.1

7. Glutamate synthase (NADPH) (GLUSy), EC 1.4.1.13
   2-Oxoglutarate + L-Glutamine + H+ + NADPH -> 2 L-Glutamate + NADP+  (cytosol)
   Genes: WP_028925776.1 and WP_028925777.1